A KEGG organism pathway
Organism: Salipaludibacillus sp. LMS25 (Prokaryotes > Bacteria > Bacilli > Salipaludibacillus)
Derived from the reference map by orthology, which does not show that the pathway is active here.

Reaction sequence 1:
Step 1: L-Arginine => Agmatine. L-Arginine <=> Agmatine + CO2 (R00566, EC 4.1.1.19). Catalysed by arginine decarboxylase: MM221_01150.
Step 2: Agmatine => Putrescine. Agmatine + H2O <=> Putrescine + Urea (R01157, EC 3.5.3.11). Catalysed by agmatinase: speB (MM221_07020).
Step 3: New starting compound: S-Adenosyl-L-methionine => S-Adenosylmethioninamine. S-Adenosyl-L-methionine + H+ <=> S-Adenosylmethioninamine + CO2 (R00178, EC 4.1.1.50). Catalysed by S-adenosylmethionine decarboxylase: speD (MM221_02995), speD (MM221_19815).
Step 4: S-Adenosylmethioninamine + Putrescine => Spermidine. S-Adenosylmethioninamine + Putrescine <=> 5'-Methylthioadenosine + Spermidine (R01920, EC 2.5.1.16). Catalysed by spermidine synthase: speE (MM221_07025).

Reaction sequence 2:
Step 1: L-Ornithine <=> L-Glutamate 5-semialdehyde. L-Ornithine + 2-Oxoglutarate <=> L-Glutamate 5-semialdehyde + L-Glutamate (R00667, EC 2.6.1.13). Catalysed by ornithine--oxo-acid transaminase: MM221_12140.
Step 2: L-Glutamate 5-semialdehyde <=> (S)-1-Pyrroline-5-carboxylate. L-Glutamate 5-semialdehyde <=> (S)-1-Pyrroline-5-carboxylate + H2O (R03314). Non-enzymatic.
Step 3: (S)-1-Pyrroline-5-carboxylate <=> L-Proline. L-Proline + NAD+ <=> (S)-1-Pyrroline-5-carboxylate + NADH + H+ (R01248, EC 1.5.1.2). Catalysed by pyrroline-5-carboxylate reductase: proC (MM221_03500), proC (MM221_18575). Alternatively: L-Proline + NADP+ <=> (S)-1-Pyrroline-5-carboxylate + NADPH + H+ (R01251, EC 1.5.1.2). Catalysed by pyrroline-5-carboxylate reductase: proC.
Step 4: L-Proline => (S)-1-Pyrroline-5-carboxylate. L-Proline + Quinone <=> (S)-1-Pyrroline-5-carboxylate + Hydroquinone (R01253, EC 1.5.5.2). Catalysed by proline dehydrogenase: MM221_12145.

Reaction sequence 3:
Step 1: L-Glutamate => L-Glutamyl 5-phosphate. ATP + L-Glutamate <=> ADP + L-Glutamyl 5-phosphate (R00239, EC 2.7.2.11). Catalysed by glutamate 5-kinase: proB (MM221_19970).
Step 2: L-Glutamyl 5-phosphate => L-Glutamate 5-semialdehyde. L-Glutamate 5-semialdehyde + Orthophosphate + NADP+ <=> L-Glutamyl 5-phosphate + NADPH + H+ (R03313, EC 1.2.1.41). Catalysed by glutamate-5-semialdehyde dehydrogenase: MM221_19975.
Step 3: L-Glutamate 5-semialdehyde <=> (S)-1-Pyrroline-5-carboxylate. L-Glutamate 5-semialdehyde <=> (S)-1-Pyrroline-5-carboxylate + H2O (R03314). Non-enzymatic.
Step 4: (S)-1-Pyrroline-5-carboxylate <=> L-Proline. Reaction R01251 (proC), as in step 3 of reaction sequence 2.

Further reactions:
- N4-Acetylaminobutanal => 4-Acetamidobutanoate. N4-Acetylaminobutanal + NAD+ + H2O <=> 4-Acetamidobutanoate + NADH + H+ (R05050, EC 1.2.1.3). Catalysed by aldehyde dehydrogenase (NAD+): MM221_04170, MM221_15210.
- L-Glutamate 5-semialdehyde => L-Glutamate. L-Glutamate 5-semialdehyde + NADP+ + H2O <=> L-Glutamate + NADPH + H+ (R13148, EC 1.2.1.88). Catalysed by 1-pyrroline-5-carboxylate dehydrogenase: pruA (MM221_12135).
- N(omega)-Hydroxyarginine => Nitric oxide. 2 N(omega)-Hydroxyarginine + Reduced flavodoxin + 2 Oxygen <=> 2 L-Citrulline + 2 Nitric oxide + Oxidized flavodoxin + 2 H2O (R11713, EC 1.14.14.47). Catalysed by nitric-oxide synthase, bacterial: MM221_14945.
- L-Arginine => N(omega)-Hydroxyarginine. 2 L-Arginine + 2 Reduced flavodoxin + 2 Oxygen <=> 2 N(omega)-Hydroxyarginine + 2 Oxidized flavodoxin + 2 H2O (R11712, EC 1.14.14.47). Catalysed by nitric-oxide synthase, bacterial: MM221_14945.
- 4-Aminobutyraldehyde => 4-Aminobutanoate. 4-Aminobutyraldehyde + NADP+ + H2O <=> 4-Aminobutanoate + NADPH + H+ (R01986, EC 1.2.1.3). Catalysed by aldehyde dehydrogenase (NAD+): MM221_04170, MM221_15210.
- 4-Aminobutyraldehyde => 4-Aminobutanoate. 4-Aminobutyraldehyde + NAD+ + H2O <=> 4-Aminobutanoate + NADH + H+ (R02549, EC 1.2.1.3). Catalysed by aldehyde dehydrogenase (NAD+): MM221_04170, MM221_15210.
- L-Glutamate 5-semialdehyde => L-Glutamate. L-Glutamate 5-semialdehyde + NAD+ + H2O <=> L-Glutamate + NADH + H+ (R00245, EC 1.2.1.88). Catalysed by 1-pyrroline-5-carboxylate dehydrogenase: pruA.
- (S)-1-Pyrroline-5-carboxylate => L-Glutamate. (S)-1-Pyrroline-5-carboxylate + NAD+ + 2 H2O <=> L-Glutamate + NADH + H+ (R00707, EC 1.2.1.88). Catalysed by 1-pyrroline-5-carboxylate dehydrogenase: pruA.
- L-1-Pyrroline-3-hydroxy-5-carboxylate => Hydroxyproline. Hydroxyproline + NAD+ <=> L-1-Pyrroline-3-hydroxy-5-carboxylate + NADH + H+ (R03291, EC 1.5.1.2). Catalysed by pyrroline-5-carboxylate reductase: proC.
- L-1-Pyrroline-3-hydroxy-5-carboxylate => Hydroxyproline. Hydroxyproline + NADP+ <=> L-1-Pyrroline-3-hydroxy-5-carboxylate + NADPH + H+ (R03293, EC 1.5.1.2). Catalysed by pyrroline-5-carboxylate reductase: proC.
- L-4-Hydroxyglutamate semialdehyde => L-erythro-4-Hydroxyglutamate. L-erythro-4-Hydroxyglutamate + NADH + H+ <=> L-4-Hydroxyglutamate semialdehyde + NAD+ + H2O (R05051, EC 1.2.1.88). Catalysed by 1-pyrroline-5-carboxylate dehydrogenase: pruA.
- L-erythro-4-Hydroxyglutamate => (4R)-4-Hydroxy-2-oxoglutarate. L-erythro-4-Hydroxyglutamate + 2-Oxoglutarate <=> (4R)-4-Hydroxy-2-oxoglutarate + L-Glutamate (R05052, EC 2.6.1.1). Catalysed by aspartate aminotransferase: MM221_19300.
- L-erythro-4-Hydroxyglutamate => (4R)-4-Hydroxy-2-oxoglutarate. D-Aspartate + (4R)-4-Hydroxy-2-oxoglutarate <=> Oxaloacetate + L-erythro-4-Hydroxyglutamate (R05053, EC 2.6.1.21). Catalysed by D-alanine transaminase: MM221_02490.
- L-1-Pyrroline-3-hydroxy-5-carboxylate => L-erythro-4-Hydroxyglutamate. L-1-Pyrroline-3-hydroxy-5-carboxylate + NAD+ + 2 H2O <=> L-erythro-4-Hydroxyglutamate + NADH + H+ (R04444, EC 1.2.1.88). Catalysed by 1-pyrroline-5-carboxylate dehydrogenase: pruA.
- L-1-Pyrroline-3-hydroxy-5-carboxylate => L-erythro-4-Hydroxyglutamate. L-1-Pyrroline-3-hydroxy-5-carboxylate + NADP+ + 2 H2O <=> L-erythro-4-Hydroxyglutamate + NADPH + H+ (R04445, EC 1.2.1.88). Catalysed by 1-pyrroline-5-carboxylate dehydrogenase: pruA.

The pathway described above: Arginine and proline metabolism - Salipaludibacillus sp. LMS25
KEGG pathway slms00330
Class: Metabolism > Amino acid metabolism

Modules complete in this genome:
- Polyamine biosynthesis, arginine => agmatine => putrescine => spermidine (M00133)
- Proline biosynthesis, glutamate => proline (M00015)
- Proline degradation, proline => glutamate (M00970)
- Proline metabolism (M00972)
